# Cell cycle organisation > germline development > embryogenesis > regulatory factor (GEX3)

Organism: Malus domestica
Source: MapMan bin assignment (PLAZA 5.0)

Genes assigned to this bin (1):
- MD09G1082500

Identifier: 13.7.4.2
Parent bin: Cell cycle organisation > germline development > embryogenesis
